Carbohydrate-active enzymes of one genome, by CAZy family (locus or protein name [GenBank protein]).
Glycoside Hydrolases (GH) in 9 proteins; GlycosylTransferases (GT) in 23 proteins; Carbohydrate Esterases (CE) in 1 proteins; Carbohydrate-Binding Modules (CBM) in 4 proteins

GH3 (1): MCEORH2_01138 [CAN1521434.1]
GH23 (3): MCEORH2_01430 [CAN1530888.1]; MCEORH2_01540 [CAN1534042.1]; MCEORH2_00662 [CAN1505774.1]
GH23+CBM50+CBM50 (1): MCEORH2_00702 [CAN1507025.1]
GH57 (1): MCEORH2_00722 [CAN1507724.1]
GH77 (1): MCEORH2_00723 [CAN1507759.1]
GH102 (1): MCEORH2_01612 [CAN1535954.1]
GT2 (2): MCEORH2_01261 [CAN1525602.1]; MCEORH2_01240 [CAN1524881.1]
GT4 (7): MCEORH2_01246 [CAN1525085.1]; MCEORH2_01245 (fragment) [CAN1525050.1]; MCEORH2_01241 [CAN1524915.1]; MCEORH2_01249 [CAN1525188.1]; MCEORH2_01247 [CAN1525119.1]; MCEORH2_01315 [CAN1527350.1]; MCEORH2_01239 [CAN1524847.1]
GT5 (1): MCEORH2_00712 [CAN1507372.1]
GT19 (1): MCEORH2_00848 [CAN1511806.1]
GT28 (1): MCEORH2_01548 [CAN1534271.1]
GT30 (1): MCEORH2_00081 [CAN1486665.1]
GT35 (1): MCEORH2_01212 [CAN1523925.1]
GT41 (1): MCEORH2_00756 [CAN1508799.1]
GT51 (2): MCEORH2_01649 [CAN1536994.1]; MCEORH2_01668 [CAN1537493.1]
GT104 (1): MCEORH2_00665 [CAN1505850.1]
GT119 (2): MCEORH2_01475 [CAN1532205.1]; MCEORH2_01549 [CAN1534299.1]
GT122 (1): MCEORH2_01242 [CAN1524949.1]
GTnc (2): MCEORH2_01270 (fragment) [CAN1525908.1]; MCEORH2_01244 [CAN1525017.1]
CE11 (1): MCEORH2_01541 (fragment) [CAN1534069.1]
CBM48+GH13 (1): MCEORH2_00720 [CAN1507650.1]
CBM50 (2): MCEORH2_00127 [CAN1488209.1]; MCEORH2_00927 [CAN1514334.1]

This is Methylophilaceae bacterium isolate OrH-2.